Phenylalanine, tyrosine and tryptophan biosynthesis - Nicotiana tomentosiformis
KEGG pathway nto00400
Organism: Nicotiana tomentosiformis (Eukaryotes > Plants > Eudicots > Nightshade family)
Projected from a reference pathway through KEGG orthologs, so not all of it need apply to this organism.
Class: Metabolism > Amino acid metabolism

Shikimate pathway, phosphoenolpyruvate + erythrose-4P => chorismate (module M00022, complete in this genome):
Step 1: Phosphoenolpyruvate + D-Erythrose 4-phosphate => 2-Dehydro-3-deoxy-D-arabino-heptonate 7-phosphate. Phosphoenolpyruvate + D-Erythrose 4-phosphate + H2O <=> 2-Dehydro-3-deoxy-D-arabino-heptonate 7-phosphate + Orthophosphate (R01826, EC 2.5.1.54). Catalysed by 3-deoxy-7-phosphoheptulonate synthase: 104099044, 104110174, 104107299, 104100448.
Step 2: 2-Dehydro-3-deoxy-D-arabino-heptonate 7-phosphate => 3-Dehydroquinate. 2-Dehydro-3-deoxy-D-arabino-heptonate 7-phosphate <=> 3-Dehydroquinate + Orthophosphate (R03083, EC 4.2.3.4). Catalysed by 3-dehydroquinate synthase: 104105873.
Step 3: 3-Dehydroquinate <=> 3-Dehydroshikimate. 3-Dehydroquinate <=> 3-Dehydroshikimate + H2O (R03084, EC 4.2.1.10). Catalysed by 3-dehydroquinate dehydratase / shikimate dehydrogenase: 104085456, 104115173, 104089635, 104101814.
Step 4: 3-Dehydroshikimate <=> Shikimate. Shikimate + NADP+ <=> 3-Dehydroshikimate + NADPH + H+ (R02413, EC 1.1.1.25). Catalysed by 3-dehydroquinate dehydratase / shikimate dehydrogenase: 104085456, 104115173, 104089635, 104101814.
Step 5: Shikimate => Shikimate 3-phosphate. ATP + Shikimate <=> ADP + Shikimate 3-phosphate (R02412, EC 2.7.1.71). Catalysed by shikimate kinase: 104116737.
Step 6: Shikimate 3-phosphate <=> 5-O-(1-Carboxyvinyl)-3-phosphoshikimate. Phosphoenolpyruvate + Shikimate 3-phosphate <=> Orthophosphate + 5-O-(1-Carboxyvinyl)-3-phosphoshikimate (R03460, EC 2.5.1.19). Catalysed by 3-phosphoshikimate 1-carboxyvinyltransferase: 104119000, 104098410, 104092675.
Step 7: 5-O-(1-Carboxyvinyl)-3-phosphoshikimate => Chorismate. 5-O-(1-Carboxyvinyl)-3-phosphoshikimate <=> Chorismate + Orthophosphate (R01714, EC 4.2.3.5). Catalysed by chorismate synthase: 104113837.

Tryptophan biosynthesis, chorismate => tryptophan (module M00023, complete in this genome):
Step 1: Chorismate => Anthranilate. Chorismate + Ammonia <=> Anthranilate + Pyruvate + H2O (R00985, EC 4.1.3.27). Catalysed by anthranilate synthase component I: 104106028, 104100518; anthranilate synthase component II: 104111207. Alternatively: Chorismate + L-Glutamine <=> Anthranilate + Pyruvate + L-Glutamate (R00986, EC 4.1.3.27). Catalysed by anthranilate synthase component I: 104106028, 104100518; anthranilate synthase component II: 104111207.
Step 2: Anthranilate <=> N-(5-Phospho-D-ribosyl)anthranilate. N-(5-Phospho-D-ribosyl)anthranilate + Diphosphate <=> Anthranilate + 5-Phospho-alpha-D-ribose 1-diphosphate (R01073, EC 2.4.2.18). Catalysed by anthranilate phosphoribosyltransferase: 104093041.
Step 3: N-(5-Phospho-D-ribosyl)anthranilate <=> 1-(2-Carboxyphenylamino)-1-deoxy-D-ribulose 5-phosphate (R03509, EC 5.3.1.24). Catalysed by phosphoribosylanthranilate isomerase: 104090877.
Step 4: 1-(2-Carboxyphenylamino)-1-deoxy-D-ribulose 5-phosphate <=> Indoleglycerol phosphate. 1-(2-Carboxyphenylamino)-1-deoxy-D-ribulose 5-phosphate <=> Indoleglycerol phosphate + CO2 + H2O (R03508, EC 4.1.1.48). Catalysed by indole-3-glycerol phosphate synthase: 104089329, 104102204.
Step 5: Indoleglycerol phosphate <=> L-Tryptophan. L-Serine + Indoleglycerol phosphate <=> L-Tryptophan + D-Glyceraldehyde 3-phosphate + H2O (R02722, EC 4.2.1.20). Catalysed by tryptophan synthase alpha chain: 104089589; tryptophan synthase beta chain: 104121701, 104103411; tryptophan synthase beta chain: 104109861.

Phenylalanine biosynthesis, chorismate => arogenate => phenylalanine (module M00910, complete in this genome):
Step 1: Chorismate <=> Prephenate (R01715, EC 5.4.99.5). Catalysed by chorismate mutase: 104106992, 104106309.
Step 2: Prephenate => L-Arogenate. Oxaloacetate + L-Arogenate <=> L-Aspartate + Prephenate (R01731, EC 2.6.1.78). Catalysed by bifunctional aspartate aminotransferase and glutamate/aspartate-prephenate aminotransferase: 104111606. Alternatively: L-Arogenate + 2-Oxoglutarate <=> Prephenate + L-Glutamate (R07276, EC 2.6.1.79). Catalysed by bifunctional aspartate aminotransferase and glutamate/aspartate-prephenate aminotransferase: 104111606.
Step 3: L-Arogenate => L-Phenylalanine. L-Arogenate <=> L-Phenylalanine + H2O + CO2 (R00691, EC 4.2.1.51, 4.2.1.91). Catalysed by arogenate/prephenate dehydratase: 104116288, 104098183, 104100726, 104110166.

Phenylalanine biosynthesis, chorismate => phenylpyruvate => phenylalanine (module M00024, partly present):
Step 1: Chorismate <=> Prephenate. Reaction R01715 (104106992, 104106309), as in step 1 of module M00910.
Step 2: Prephenate => Phenylpyruvate. Prephenate <=> Phenylpyruvate + H2O + CO2 (R01373, EC 4.2.1.51, 4.2.1.91). Catalysed by arogenate/prephenate dehydratase: 104116288, 104098183, 104100726, 104110166.
Step 3: Phenylpyruvate <=> L-Phenylalanine. L-Phenylalanine + 2-Oxoglutarate <=> Phenylpyruvate + L-Glutamate (R00694, EC 2.6.1.1, 2.6.1.5, 2.6.1.9). Catalysed by aspartate aminotransferase, chloroplastic: 104111195; tyrosine aminotransferase: 104119618, 104104119, 104104136, 104104148, 104108282; histidinol-phosphate aminotransferase: 104105751; aspartate aminotransferase, cytoplasmic: 104109843, 104091393; aspartate aminotransferase, mitochondrial: 104090398, 104115756; bifunctional aspartate aminotransferase and glutamate/aspartate-prephenate aminotransferase: 104111606.

Further reactions:
- 3-(4-Hydroxyphenyl)pyruvate <=> L-Tyrosine. L-Tyrosine + 2-Oxoglutarate <=> 3-(4-Hydroxyphenyl)pyruvate + L-Glutamate (R00734, EC 2.6.1.1, 2.6.1.5, 2.6.1.9). Catalysed by aspartate aminotransferase, chloroplastic: 104111195; tyrosine aminotransferase: 104119618, 104104119, 104104136, 104104148, 104108282; histidinol-phosphate aminotransferase: 104105751; aspartate aminotransferase, cytoplasmic: 104109843, 104091393; aspartate aminotransferase, mitochondrial: 104090398, 104115756; bifunctional aspartate aminotransferase and glutamate/aspartate-prephenate aminotransferase: 104111606.
- L-Arogenate => L-Tyrosine. L-Arogenate + NADP+ <=> L-Tyrosine + CO2 + NADPH + H+ (R00733, EC 1.3.1.78). Catalysed by arogenate dehydrogenase (NADP+), plant: 104084486, 104116640, 104084839.
- Indoleglycerol phosphate <=> Indole. Indoleglycerol phosphate <=> Indole + D-Glyceraldehyde 3-phosphate (R02340, EC 4.2.1.20). Catalysed by tryptophan synthase alpha chain: 104089589; tryptophan synthase beta chain: 104121701, 104103411; tryptophan synthase beta chain: 104109861.
- Indole => L-Tryptophan. L-Serine + Indole <=> L-Tryptophan + H2O (R00674, EC 4.2.1.20). Catalysed by tryptophan synthase alpha chain: 104089589; tryptophan synthase beta chain: 104121701, 104103411; tryptophan synthase beta chain: 104109861.

Modules complete in this genome:
- Shikimate pathway, phosphoenolpyruvate + erythrose-4P => chorismate (M00022)
- Tryptophan biosynthesis, chorismate => tryptophan (M00023)
- Tyrosine biosynthesis, chorismate => arogenate => tyrosine (M00040)
- Phenylalanine biosynthesis, chorismate => arogenate => phenylalanine (M00910)
